A KEGG organism pathway
Organism: Nitrospira moscoviensis (Prokaryotes > Bacteria > Nitrospirota > Nitrospira)
The steps and any description are KEGG's general ones. This genome's genes are matched to them by orthology.

[Genes]
  NITMOv2_2594: Phospholipase

The pathway described above: Endocytosis - Nitrospira moscoviensis
KEGG pathway nmv04144
Class: Cellular Processes > Transport and catabolism
